Organism: Mediterraneibacter faecis. Proteins placed by automatic annotation (unreviewed entries).

Sub-pathway: D-glyceraldehyde 3-phosphate and beta-D-fructose 6-phosphate from D-ribose 5-phosphate and D-xylulose 5-phosphate (non-oxidative stage)
Step 2 of 3: transaldolase (EC 2.2.1.2). Genes: fsa (GMD21_03075, A0A844KB33)
  D-sedoheptulose 7-phosphate + D-glyceraldehyde 3-phosphate = D-erythrose 4-phosphate + beta-D-fructose 6-phosphate [RHEA:17053]

Pathway: pentose phosphate pathway (carbohydrate degradation) in Mediterraneibacter faecis.
